Pathway: Glycosaminoglycan biosynthesis - keratan sulfate - Anoplopoma fimbria (sablefish)
KEGG pathway afb00533
Organism: Anoplopoma fimbria (sablefish) (Eukaryotes > Animals > Fishes > other Teleostei)
The steps and any description are KEGG's general ones. This genome's genes are matched to them by orthology.
Class: Metabolism > Glycan biosynthesis and metabolism

## Genes
- fut8b (129107043): alpha-(1,6)-fucosyltransferase [K00717; EC 2.4.1.68]
- si:dkey-160o24.3 (129090599): N-acetyllactosaminide beta-1,3-N-acetylglucosaminyltransferase 2 [K00741; EC 2.4.1.149]
- b3gnt2b (129092658): N-acetyllactosaminide beta-1,3-N-acetylglucosaminyltransferase 2 [K00741; EC 2.4.1.149]
- b3gnt2a (129096191): N-acetyllactosaminide beta-1,3-N-acetylglucosaminyltransferase 2a isoform X1 [K00741; EC 2.4.1.149]
- si:dkey-175m17.6 (129102739): N-acetyllactosaminide beta-1,3-N-acetylglucosaminyltransferase 2 [K00741; EC 2.4.1.149]
- 129097127: CMP-N-acetylneuraminate-beta-galactosamide- alpha-2,3-sialyltransferase 1-like [K00780; EC 2.4.3.2, 2.4.3.4]
- st3gal3a (129089040): LOW QUALITY PROTEIN: ST3 beta-galactoside alpha-2,3-sialyltransferase 3a [K00781; EC 2.4.3.6]
- st3gal3b (129111405): ST3 beta-galactoside alpha-2,3-sialyltransferase 3b isoform X1 [K00781; EC 2.4.3.6]
- chst1 (129107192): carbohydrate sulfotransferase 1 [K01022; EC 2.8.2.21]
- si:ch73-62b13.1 (129108850): carbohydrate sulfotransferase 1-like [K01022; EC 2.8.2.21]
- st3gal2 (129107929): CMP-N-acetylneuraminate-beta-galactosamide- alpha-2,3-sialyltransferase 2 [K03368; EC 2.4.3.2, 2.4.3.4]
- chst2b (129110484): carbohydrate 6-sulfotransferase 2 [K04745; EC 2.8.2.-]
- b4galt1l (129090102): beta-1,4-galactosyltransferase 1 [K07966; EC 2.4.1.22, 2.4.1.90, 2.4.1.38, 2.4.1.-]
- 129111123: beta-1,4-galactosyltransferase 1-like [K07966; EC 2.4.1.22, 2.4.1.90, 2.4.1.38, 2.4.1.-]
- b4galt2 (129089120): beta-1,4-galactosyltransferase 2 [K07967; EC 2.4.1.22, 2.4.1.90, 2.4.1.38, 2.4.1.-]
- b4galt3 (129099787): beta-1,4-galactosyltransferase 3 isoform X1 [K07968; EC 2.4.1.90, 2.4.1.38, 2.4.1.-]
- si:dkey-199f5.8 (129109680): beta-1,4-galactosyltransferase 3 [K07968; EC 2.4.1.90, 2.4.1.38, 2.4.1.-]
- b4galt4 (129113568): beta-1,4-galactosyltransferase 4 [K07969; EC 2.4.1.90, 2.4.1.275, 2.4.1.-]
- b3gnt7 (129094858): beta-1,3-N-acetylglucosaminyltransferase 7 [K09664; EC 2.4.1.-]
- b3gnt7l (129099433): beta-1,3-N-acetylglucosaminyltransferase 7 [K09664; EC 2.4.1.-]
- chst6 (129108848): carbohydrate 6-sulfotransferase 6 [K09671; EC 2.8.2.-]
